Proteasomal Pup-dependent pathway in Streptoalloteichus hindustanus

Class: Protein degradation. Proteins placed by automatic annotation (unreviewed entries).

Other members. Genes: pup (SAMN05444320_102360, A0A1M4YHI2), prcB (SAMN05444320_102361, A0A1M4YHR7), pafA (SAMN05444320_102366, A0A1M4YI64), prcA (SAMN05444320_102362, A0A1M4YIG7)
